L-histidine degradation into L-glutamate in Aequorivita ciconiae

Class: Amino-acid degradation. Proteins placed by automatic annotation (unreviewed entries).

Sub-pathway: N-formimidoyl-L-glutamate from L-histidine
Step 1 of 3: histidine ammonia-lyase (EC 4.3.1.3). Genes: hutH (EI546_07120, A0A410G2K4)
  L-histidine = trans-urocanate + NH4(+) [RHEA:21232]
Step 2 of 3: urocanate hydratase (EC 4.2.1.49). Genes: EI546_14250 (A0A410G6A7)
  4-imidazolone-5-propanoate = trans-urocanate + H2O [RHEA:13101]
Step 3 of 3: imidazolonepropionase (EC 3.5.2.7). Genes: hutI (EI546_02285, A0A410G032)
  4-imidazolone-5-propanoate + H2O = N-formimidoyl-L-glutamate [RHEA:23660]
